Starch and sucrose metabolism - Macadamia integrifolia (macadamia nut)
KEGG pathway ming00500
Organism: Macadamia integrifolia (macadamia nut) (Eukaryotes > Plants > Eudicots > Protea family)
Projected from a reference pathway through KEGG orthologs, so not all of it need apply to this organism.
Class: Metabolism > Carbohydrate metabolism

## Glycogen biosynthesis, glucose-1P => glycogen/starch (module M00854, complete in this genome)
1. D-Glucose 1-phosphate => UDP-glucose. UTP + D-Glucose 1-phosphate <=> Diphosphate + UDP-glucose (R00289, EC 2.7.7.9). Catalysed by UTP--glucose-1-phosphate uridylyltransferase: 122071024, 122078307, 122081536.
2. UDP-glucose => Amylose. UDP-glucose + Amylose <=> UDP + Amylose (R00292, EC 2.4.1.242). Catalysed by granule-bound starch synthase: 122061627, 122080748.
3. From the substrate of step 1: D-Glucose 1-phosphate => ADP-glucose. ATP + D-Glucose 1-phosphate <=> Diphosphate + ADP-glucose (R00948, EC 2.7.7.27). Catalysed by glucose-1-phosphate adenylyltransferase: 122060182, 122063081, 122068643, 122076449, 122079810, 122093557.
4. ADP-glucose => Amylose. ADP-glucose + Amylose <=> ADP + Amylose (R02421, EC 2.4.1.21, 2.4.1.242). Catalysed by starch synthase: 122059957, 122074765, 122075800, 122076520, 122081152, 122084498, 122093489, 122094424; granule-bound starch synthase: 122061627, 122080748.
5. Amylose <=> Starch (R02110, EC 2.4.1.18). Catalysed by 1,4-alpha-glucan branching enzyme: 122059166, 122072829, 122077852, 122085142.

## Further reactions
  Starch => Maltodextrin. Starch + n H2O <=> (n+1) Maltodextrin (R11261, EC 3.2.1.68). Catalysed by isoamylase: 122063331, 122076429, 122091333.
  Starch => D-Glucose 1-phosphate. Starch + Orthophosphate <=> Amylose + D-Glucose 1-phosphate (R02111, EC 2.4.1.1). Catalysed by glycogen phosphorylase: 122068174, 122071245, 122087585, 122091665; 4-alpha-glucanotransferase: 122087997, 122089678.
  alpha,alpha'-Trehalose 6-phosphate => alpha,alpha-Trehalose. alpha,alpha'-Trehalose 6-phosphate + H2O <=> alpha,alpha-Trehalose + Orthophosphate (R02778, EC 3.1.3.12). Catalysed by trehalose 6-phosphate phosphatase: 122066456, 122073286, 122080889.
  Cellobiose => D-Glucose. Cellobiose + H2O <=> 2 D-Glucose (R00306, EC 3.2.1.21). Catalysed by beta-glucosidase: 122057386, 122059109, 122060530, 122060838, 122061001, 122061009, 122061010, 122061289, 122061415, 122061930, 122066889, 122067473, 122067838, 122069445, 122069601, 122069602, 122069613, 122069616, 122069617, 122069618, 122069619, 122069625, 122070657, 122070661, 122072841, 122079653, 122079989, 122082294, 122085378, 122088340, 122090868, 122091718, 122091754, 122091757, 122091758, 122091759, 122094131; beta-glucosidase: 122061117, 122062019, 122062101, 122071081, 122078227, 122086614, 122087007, 122087008; beta-glucosidase: 122063768, 122065561, 122068167, 122071126, 122077870, 122079307, 122079579, 122084575, 122086071, 122086738, 122089667, 122089849, 122092195.
  Cellulose => Cellodextrin. Cellulose + H2O <=> Cellulose + Cellodextrin (R11307, EC 3.2.1.4). Catalysed by endoglucanase: 122059228, 122064322, 122065345, 122065348, 122065349, 122065350, 122065660, 122066255, 122068229, 122071829, 122072998, 122073000, 122073393, 122074080, 122077740, 122082421, 122082578, 122082752, 122087424, 122089924, 122093846.
  Cellodextrin => Cellobiose + D-Glucose. Cellodextrin + (n-2) H2O <=> (n-2) D-Glucose + Cellobiose (R02887, EC 3.2.1.21). Catalysed by beta-glucosidase: 122057386, 122059109, 122060530, 122060838, 122061001, 122061009, 122061010, 122061289, 122061415, 122061930, 122066889, 122067473, 122067838, 122069445, 122069601, 122069602, 122069613, 122069616, 122069617, 122069618, 122069619, 122069625, 122070657, 122070661, 122072841, 122079653, 122079989, 122082294, 122085378, 122088340, 122090868, 122091718, 122091754, 122091757, 122091758, 122091759, 122094131; beta-glucosidase: 122061117, 122062019, 122062101, 122071081, 122078227, 122086614, 122087007, 122087008; beta-glucosidase: 122063768, 122065561, 122068167, 122071126, 122077870, 122079307, 122079579, 122084575, 122086071, 122086738, 122089667, 122089849, 122092195.
  Cellodextrin <=> Cellobiose (R11308, EC 3.2.1.4). Catalysed by endoglucanase: 122059228, 122064322, 122065345, 122065348, 122065349, 122065350, 122065660, 122066255, 122068229, 122071829, 122072998, 122073000, 122073393, 122074080, 122077740, 122082421, 122082578, 122082752, 122087424, 122089924, 122093846.
  ADP-glucose => D-Glucose 1-phosphate. ADP-glucose + H2O <=> AMP + D-Glucose 1-phosphate (R00951, EC 3.6.1.21). Catalysed by ADP-sugar diphosphatase: 122081719.
  Starch <=> Dextrin + Maltose (R02112, EC 3.2.1.1, 3.2.1.2). Catalysed by alpha-amylase: 122074054, 122079088, 122085886, 122086252, 122086326, 122086910; beta-amylase: 122062681, 122081083, 122081808, 122082242, 122082312, 122085126, 122088366, 122089457.
  Maltose => D-Glucose. Maltose + H2O <=> 2 D-Glucose (R00028, EC 3.2.1.20). Catalysed by alpha-glucosidase: 122072301, 122089876.
  Maltose => D-Glucose + Amylose. Amylose + n D-Glucose <=> n Maltose (R05196, EC 2.4.1.25). Catalysed by 4-alpha-glucanotransferase: 122087997, 122089678.
  Maltodextrin => Maltose. Maltodextrin + H2O <=> Maltose (R11262, EC 3.2.1.1, 3.2.1.2). Catalysed by alpha-amylase: 122074054, 122079088, 122085886, 122086252, 122086326, 122086910; beta-amylase: 122062681, 122081083, 122081808, 122082242, 122082312, 122085126, 122088366, 122089457.
  UDP-glucose => D-Glucose 1-phosphate. UDP-glucose + H2O <=> UMP + D-Glucose 1-phosphate (R00287, EC 3.6.1.9). Catalysed by ectonucleotide pyrophosphatase/phosphodiesterase family member 1/3: 122072230, 122080040.
  UDP-glucose => Sucrose 6'-phosphate. UDP-glucose + D-Fructose 6-phosphate <=> UDP + Sucrose 6'-phosphate (R00766, EC 2.4.1.14). Catalysed by sucrose-phosphate synthase: 122066018, 122066728, 122069816, 122071855, 122088483.
  Sucrose 6'-phosphate => Sucrose. Sucrose 6'-phosphate + H2O <=> Sucrose + Orthophosphate (R00805, EC 3.1.3.24). Catalysed by sucrose-6-phosphatase: 122061646.
  Sucrose => D-Glucose + D-Fructose. Sucrose + H2O <=> D-Fructose + D-Glucose (R00801, EC 3.2.1.20, 3.2.1.26). Catalysed by alpha-glucosidase: 122072301, 122089876; beta-fructofuranosidase: 122060882, 122082405, 122083593, 122084978, 122087350, 122087675, 122088698, 122092630; beta-fructofuranosidase: 122077771, 122081098, 122084028, 122094380.
  D-Fructose + UDP-glucose => Sucrose. UDP-glucose + D-Fructose <=> UDP + Sucrose (R00806, EC 2.4.1.13). Catalysed by sucrose synthase: 122065659, 122066679, 122074938, 122078406, 122084256, 122091871.
  Sucrose 6-phosphate => D-Fructose + D-Glucose 6-phosphate. Sucrose 6-phosphate + H2O <=> D-Fructose + D-Glucose 6-phosphate (R03921, EC 3.2.1.26). Catalysed by beta-fructofuranosidase: 122060882, 122082405, 122083593, 122084978, 122087350, 122087675, 122088698, 122092630; beta-fructofuranosidase: 122077771, 122081098, 122084028, 122094380.
  1,3-beta-D-Glucan => D-Glucose. 1,3-beta-D-Glucan + H2O <=> D-Glucose + 1,3-beta-D-Glucan (R00308, EC 3.2.1.39). Catalysed by glucan endo-1,3-beta-glucosidase 1/2/3: 122059887, 122079388, 122081887, 122094201; glucan endo-1,3-beta-glucosidase 4: 122061365, 122089394; glucan endo-1,3-beta-glucosidase 5/6: 122077058.
  beta-D-Glucoside => D-Glucose. beta-D-Glucoside + H2O <=> D-Glucose + ROH (R03527, EC 3.2.1.21). Catalysed by beta-glucosidase: 122057386, 122059109, 122060530, 122060838, 122061001, 122061009, 122061010, 122061289, 122061415, 122061930, 122066889, 122067473, 122067838, 122069445, 122069601, 122069602, 122069613, 122069616, 122069617, 122069618, 122069619, 122069625, 122070657, 122070661, 122072841, 122079653, 122079989, 122082294, 122085378, 122088340, 122090868, 122091718, 122091754, 122091757, 122091758, 122091759, 122094131; beta-glucosidase: 122061117, 122062019, 122062101, 122071081, 122078227, 122086614, 122087007, 122087008; beta-glucosidase: 122063768, 122065561, 122068167, 122071126, 122077870, 122079307, 122079579, 122084575, 122086071, 122086738, 122089667, 122089849, 122092195.

## Other genes on the map
  122060429: probable alkaline/neutral invertase
  122073067: probable alkaline/neutral invertase
  122083649: probable alkaline/neutral invertase
  122082586: probable trehalose-phosphate phosphatase

## Modules complete in this genome
  Glycogen biosynthesis, glucose-1P => glycogen/starch (M00854)
